A KEGG organism pathway
Organism: Novosphingobium humi (Prokaryotes > Bacteria > Alphaproteobacteria > Novosphingobium)
The steps and any description are KEGG's general ones. This genome's genes are matched to them by orthology.
Only part of this genome's gene assignments is listed here.

[Reactions]
  Propenoyl-CoA <=> 3-Hydroxypropionyl-CoA. 3-Hydroxypropionyl-CoA <=> Propenoyl-CoA + H2O (R03045, EC 4.2.1.17). Catalysed by enoyl-CoA hydratase: PQ457_21780.
  3-Oxopropanoate => Acetyl-CoA. 3-Oxopropanoate + CoA + NAD+ <=> Acetyl-CoA + CO2 + NADH + H+ (R00705, EC 1.2.1.18, 1.2.1.27). Catalysed by malonate-semialdehyde dehydrogenase (acetylating) / methylmalonate-semialdehyde dehydrogenase: PQ457_21765.
  3-Oxopropanoate => Acetyl-CoA. 3-Oxopropanoate + CoA + NADP+ <=> Acetyl-CoA + CO2 + NADPH + H+ (R00706, EC 1.2.1.18). Catalysed by malonate-semialdehyde dehydrogenase (acetylating) / methylmalonate-semialdehyde dehydrogenase: PQ457_21765.
  beta-Alanine => Pantothenate. ATP + (R)-Pantoate + beta-Alanine <=> AMP + Diphosphate + Pantothenate (R02473, EC 6.3.2.1). Catalysed by pantoate--beta-alanine ligase: panC (PQ457_01185).
  Malonyl-CoA => Acetyl-CoA. Malonyl-CoA <=> Acetyl-CoA + CO2 (R00233, EC 4.1.1.9). Catalysed by malonyl-CoA decarboxylase: PQ457_16150.
  3-Aminopropanal => beta-Alanine. 3-Aminopropanal + NAD+ + H2O <=> beta-Alanine + NADH + H+ (R00904, EC 1.2.1.3). Catalysed by aldehyde dehydrogenase (NAD+): PQ457_02280, PQ457_04840, PQ457_06255, PQ457_09360, PQ457_13870, PQ457_17145, PQ457_17905.
  4-Aminobutyraldehyde => 4-Aminobutanoate. 4-Aminobutyraldehyde + NAD+ + H2O <=> 4-Aminobutanoate + NADH + H+ (R02549, EC 1.2.1.3). Catalysed by aldehyde dehydrogenase (NAD+): PQ457_02280, PQ457_04840, PQ457_06255, PQ457_09360, PQ457_13870, PQ457_17145, PQ457_17905.

Name of this pathway: beta-Alanine metabolism - Novosphingobium humi
KEGG pathway nhum00410
Class: Metabolism > Metabolism of other amino acids
